# Pentose phosphate pathway - Janibacter alittae
KEGG pathway jai00030
Organism: Janibacter alittae (Prokaryotes > Bacteria > Actinomycetota > Janibacter)
Genes are placed on KEGG's reference pathway by orthology. The organism may not use every step.
Only part of this genome's gene assignments is listed here.
Class: Metabolism > Carbohydrate metabolism

The pentose phosphate pathway is a process of glucose turnover that produces NADPH as reducing equivalents and pentoses as essential parts of nucleotides. There are two different phases in the pathway. One is irreversible oxidative phase in which glucose-6P is converted to ribulose-5P by oxidative decarboxylation, and NADPH is generated. The other is reversible non-oxidative phase in which phosphorylated sugars are interconverted to generate xylulose-5P, ribulose-5P, and ribose-5P. Phosphoribosyl pyrophosphate (PRPP) formed from ribose-5P is an activated compound used in the biosynthesis of histidine and purine/pyrimidine nucleotides. This pathway map also shows the Entner-Doudoroff pathway where 6-P-gluconate is dehydrated and then cleaved into pyruvate and glyceraldehyde-3P.

Pentose phosphate pathway, oxidative phase, glucose-6P => ribulose-5P (module M00006, complete in this genome):
1) beta-D-Glucose 6-phosphate => D-Glucono-1,5-lactone 6-phosphate. beta-D-Glucose 6-phosphate + NADP+ <=> D-Glucono-1,5-lactone 6-phosphate + NADPH + H+ (R02736, EC 1.1.1.363, 1.1.1.49). Catalysed by glucose-6-phosphate 1-dehydrogenase: zwf (V1351_08570). Alternatively: beta-D-Glucose 6-phosphate + NAD+ <=> D-Glucono-1,5-lactone 6-phosphate + NADH + H+ (R10907, EC 1.1.1.363). Catalysed by glucose-6-phosphate 1-dehydrogenase: zwf.
2) D-Glucono-1,5-lactone 6-phosphate => 6-Phospho-D-gluconate. D-Glucono-1,5-lactone 6-phosphate + H2O <=> 6-Phospho-D-gluconate (R02035, EC 3.1.1.31). Catalysed by 6-phosphogluconolactonase: pgl (V1351_08580).
3) 6-Phospho-D-gluconate => D-Ribulose 5-phosphate. 6-Phospho-D-gluconate + NADP+ <=> D-Ribulose 5-phosphate + CO2 + NADPH + H+ (R01528, EC 1.1.1.44). Catalysed by 6-phosphogluconate dehydrogenase: gnd (V1351_16080). Alternatively: 6-Phospho-D-gluconate + NAD+ <=> D-Ribulose 5-phosphate + CO2 + NADH + H+ (R10221, EC 1.1.1.343). Catalysed by 6-phosphogluconate dehydrogenase: gnd.

Pentose phosphate pathway, non-oxidative phase, fructose-6P => ribose-5P (module M00007, complete in this genome):
1) D-Fructose 6-phosphate + D-Glyceraldehyde 3-phosphate <=> D-Erythrose 4-phosphate + D-Xylulose 5-phosphate (R01067, EC 2.2.1.1). Catalysed by transketolase: tkt (V1351_08555).
2) D-Erythrose 4-phosphate + D-Fructose 6-phosphate <=> Sedoheptulose 7-phosphate + D-Glyceraldehyde 3-phosphate. Sedoheptulose 7-phosphate + D-Glyceraldehyde 3-phosphate <=> D-Erythrose 4-phosphate + D-Fructose 6-phosphate (R08575, EC 2.2.1.2). Catalysed by transaldolase: tal (V1351_08560).
3) Sedoheptulose 7-phosphate + D-Glyceraldehyde 3-phosphate <=> D-Ribose 5-phosphate + D-Xylulose 5-phosphate (R01641, EC 2.2.1.1). Catalysed by transketolase: tkt.
4) D-Xylulose 5-phosphate <=> D-Ribulose 5-phosphate. D-Ribulose 5-phosphate <=> D-Xylulose 5-phosphate (R01529, EC 5.1.3.1). Catalysed by ribulose-phosphate 3-epimerase: rpe (V1351_08920).
5) D-Ribulose 5-phosphate <=> D-Ribose 5-phosphate. Reaction R01056.

Further reactions:
- D-Fructose 1,6-bisphosphate <=> D-Glyceraldehyde 3-phosphate. D-Fructose 1,6-bisphosphate <=> Glycerone phosphate + D-Glyceraldehyde 3-phosphate (R01068, EC 4.1.2.13). Catalysed by fructose-bisphosphate aldolase, class II: fbaA (V1351_00825).
- D-Fructose 1,6-bisphosphate => D-Fructose 6-phosphate. D-Fructose 1,6-bisphosphate + H2O <=> D-Fructose 6-phosphate + Orthophosphate (R00762, EC 3.1.3.11). Catalysed by fructose-1,6-bisphosphatase II: glpX (V1351_03035).
- alpha-D-Ribose 1-phosphate <=> D-Ribose 5-phosphate (R01057, EC 5.4.2.2). Catalysed by phosphoglucomutase: pgm (V1351_14065).
- 2-Deoxy-D-ribose 5-phosphate <=> D-Glyceraldehyde 3-phosphate. 2-Deoxy-D-ribose 5-phosphate <=> D-Glyceraldehyde 3-phosphate + Acetaldehyde (R01066, EC 4.1.2.4). Catalysed by deoxyribose-phosphate aldolase: deoC (V1351_11775).

Modules complete in this genome:
- Pentose phosphate pathway, oxidative phase, glucose-6P => ribulose-5P (M00006)
- Pentose phosphate pathway, non-oxidative phase, fructose-6P => ribose-5P (M00007)
